# Biosynthesis of various plant secondary metabolites - Micromonospora halotolerans
KEGG pathway mhaw00999
Organism: Micromonospora halotolerans (Prokaryotes > Bacteria > Actinomycetota > Micromonospora)
Genes are placed on KEGG's reference pathway by orthology. The organism may not use every step.
Class: Metabolism > Biosynthesis of other secondary metabolites

Reactions:
L-Methionine => S-Adenosyl-L-methionine. Orthophosphate + Diphosphate + S-Adenosyl-L-methionine <=> ATP + L-Methionine + H2O (R00177, EC 2.5.1.6). Catalysed by S-adenosylmethionine synthetase: metK (RMN56_00310).
cis-beta-D-Glucosyl-2-hydroxycinnamate => cis-2-Hydroxycinnamate. cis-beta-D-Glucosyl-2-hydroxycinnamate + H2O <=> cis-2-Hydroxycinnamate + D-Glucose (R04998, EC 3.2.1.21). Catalysed by beta-glucosidase: RMN56_25170; beta-glucosidase: RMN56_29845, RMN56_02995, RMN56_19390, RMN56_22505, RMN56_27505.
